Viral life cycle - HIV-1 - Entomomonas moraniae
KEGG pathway emo03250
Organism: Entomomonas moraniae (Prokaryotes > Bacteria > other Gammaproteobacteria > Entomomonas)
Derived from the reference map by orthology, which does not show that the pathway is active here.
Class: Genetic Information Processing > Information processing in viruses

Genes:
DM558_04240: peptidylprolyl isomerase A [K03767; EC 5.2.1.8]
